Toluene degradation in Acinetobacter variabilis
Subsystem of 70346.7 (emmamglass/ProbioticsAndWomensHealth), a genome-scale metabolic model of Acinetobacter variabilis. It holds 5 reactions and 4 genes.
The model file names no subsystems; reactions are grouped by the subsystem or pathway that their identifiers have in BiGG, VMH, KEGG or MetaCyc, so a group may be only a fragment of its pathway.
Identifiers like asj:AsACE_CH01473 are KEGG genes, often of other species, which seem to stand in for this genome's matching genes.

1. 4-Methylcatechol:oxygen 1,2-oxidoreductase(decyclizing) (rxn03611_c), EC 1.13.11.1
   4-Methylcatechol + O2 => 3-Methyl-cis,cis-muconate + 2 H+  (cytosol)
   Genes: asj:AsACE_CH01473

2. muconate cycloisomerase (rxn16091_c), EC 5.5.1.1
   H+ + 3-Methyl-cis,cis-muconate <=> 3-Methylmuconolactone  (cytosol)
   Genes: alw:FOB21_01910

3. Dienelactone Hydrolase (rxn16084_c), EC 3.1.1.45
   2-Chloro-5-methyl-cis-dienelactone + H2O <=> 2-Chloro-5-methylmaleylacetate + H+  (cytosol)
   Genes: xba:C7S18_18470 or cap:CLDAP_13410

4. Dienelactone Hydrolase (rxn16082_c), EC 3.1.1.45
   3-Chloro-2-methylmaleylacetate + H+ => 3-Chloro-2-methyldienelactone + H2O  (cytosol)
   Genes: xba:C7S18_18470 or cap:CLDAP_13410

5. 4-Methylmuconolactone lyase (decyclizing) (rxn03612_c), EC 5.5.1.1, 5.5.1.7
   4-Methylmuconolactone => H+ + 3-Methyl-cis,cis-muconate  (cytosol)
   Genes: alw:FOB21_01910

Genes: asj:AsACE_CH01473, xba:C7S18_18470, cap:CLDAP_13410, alw:FOB21_01910